(R)-pantothenate biosynthesis in Halarsenatibacter silvermanii

Class: Cofactor biosynthesis. Proteins placed by automatic annotation (unreviewed entries).

Sub-pathway: (R)-pantoate from 3-methyl-2-oxobutanoate
Step 1 of 2: 3-methyl-2-oxobutanoate hydroxymethyltransferase (EC 2.1.2.11). Genes: panB (SAMN04488692_10140, A0A1G9GXU1)
  (6R)-5,10-methylene-5,6,7,8-tetrahydrofolate + 3-methyl-2-oxobutanoate + H2O = 2-dehydropantoate + (6S)-5,6,7,8-tetrahydrofolate [RHEA:11824]
